(S)-allantoin degradation in Actinophytocola oryzae

Class: Nitrogen metabolism. Proteins placed by automatic annotation (unreviewed entries).

Sub-pathway: (S)-ureidoglycolate from allantoate (aminidohydrolase route)
Step 1 of 1: allantoicase (EC 3.5.3.4). Genes: alc (CLV71_12590, A0A4R7UT21)
  allantoate + H2O = (S)-ureidoglycolate + urea [RHEA:11016]
